Organism: Drosophila mauritiana. Proteins placed by automatic annotation (unreviewed entries).

Sub-pathway: L-glutamate from L-proline
Step 2 of 2: L-glutamate gamma-semialdehyde dehydrogenase (EC 1.2.1.88). Genes: LOC117139303 (A0A6P8JYG8)
  L-glutamate 5-semialdehyde + NAD(+) + H2O = L-glutamate + NADH + 2 H(+) [RHEA:30235]

Pathway: L-proline degradation into L-glutamate (amino-acid degradation) in Drosophila mauritiana.
